(S)-allantoin degradation in Enterococcus quebecensis

Class: Nitrogen metabolism. Proteins placed by automatic annotation (unreviewed entries).

Sub-pathway: allantoate from (S)-allantoin
Step 1 of 1: allantoinase (EC 3.5.2.5). Genes: allB (BCR23_02525, A0A1E5H428)
  (S)-allantoin + H2O = allantoate + H(+) [RHEA:17029]
